Organism: Stappia sediminis. Proteins placed by automatic annotation (unreviewed entries).

Member: glycine hydroxymethyltransferase (EC 2.1.2.1); D-alanine 2-hydroxymethyltransferase (EC 2.1.2.7). Genes: glyA (GR183_20705, A0A7X3S9Y8)
  (6R)-5,10-methylene-5,6,7,8-tetrahydrofolate + glycine + H2O = (6S)-5,6,7,8-tetrahydrofolate + L-serine [RHEA:15481]
  (6R)-5,10-methylene-5,6,7,8-tetrahydrofolate + D-alanine + H2O = 2-methylserine + (6S)-5,6,7,8-tetrahydrofolate [RHEA:10064]
Member: methylenetetrahydrofolate reductase (NADH) (EC 1.5.1.54); methylenetetrahydrofolate reductase [NAD(P)H] (EC 1.5.1.20). Genes: metF (GR183_01030, A0A7X3LQY7)
  (6S)-5-methyl-5,6,7,8-tetrahydrofolate + NAD(+) = (6R)-5,10-methylene-5,6,7,8-tetrahydrofolate + NADH + H(+) [RHEA:19821]
Member: formate--tetrahydrofolate ligase (EC 6.3.4.3). Genes: fhs (GR183_19685, A0A7X3LXV8)
  (6S)-5,6,7,8-tetrahydrofolate + formate + ATP = (6R)-10-formyltetrahydrofolate + ADP + phosphate [RHEA:20221]
Member: methylenetetrahydrofolate dehydrogenase (NADP(+)) (EC 1.5.1.5); methenyltetrahydrofolate cyclohydrolase (EC 3.5.4.9). Genes: folD (GR183_08840, A0A7X3S7P6)
  (6R)-5,10-methylene-5,6,7,8-tetrahydrofolate + NADP(+) = (6R)-5,10-methenyltetrahydrofolate + NADPH [RHEA:22812]
  (6R)-5,10-methenyltetrahydrofolate + H2O = (6R)-10-formyltetrahydrofolate + H(+) [RHEA:23700]

Pathway: tetrahydrofolate interconversion (one-carbon metabolism) in Stappia sediminis.
